MapMan bin: Lipid metabolism > fatty acid biosynthesis > citrate shuttle > MPC pyruvate carrier complex
Species: Sorghum bicolor
Database: MapMan bin assignment (PLAZA 5.0)
Identifier: 5.1.1.5
Parent bin: Lipid metabolism > fatty acid biosynthesis > citrate shuttle
Child terms with annotated genes: Lipid metabolism > fatty acid biosynthesis > citrate shuttle > MPC pyruvate carrier complex > component MPC1 (3); Lipid metabolism > fatty acid biosynthesis > citrate shuttle > MPC pyruvate carrier complex > component MPC2 (2)

Lipid metabolism > fatty acid biosynthesis > citrate shuttle > MPC pyruvate carrier complex > component MPC1 (3):
- LOC8061128 (mitochondrial pyruvate carrier 1)
- LOC8065381 (mitochondrial pyruvate carrier 1)
- Sobic.001G048832

Lipid metabolism > fatty acid biosynthesis > citrate shuttle > MPC pyruvate carrier complex > component MPC2 (2):
LOC8072160 LOC8056316
